Organism: Schrenkiella parvula
Source: MapMan bin assignment (PLAZA 5.0)

Ent-copalyl diphosphate synthase (1):
Sp6g02810

Ent-kaurene synthase (1):
Sp5g34510

Ent-kaurene oxidase (3):
Sp4g14810, SpUn0024_0130, Sp1g04010

Ent-kaurenoic acid oxidase (1):
Sp2g21750

20-oxidase (7):
Sp6g35690, Sp2g03560, Sp1g33360, Sp2g03590, Sp7g23440, Sp6g14060, Sp2g25360

3-oxidase (4):
Sp5g35470, Sp5g35480, Sp7g19820, Sp1g13910

MapMan bin: Phytohormone action > gibberellin > biosynthesis
Identifier: 11.6.1
Parent bin: Phytohormone action > gibberellin
Child terms with annotated genes: Phytohormone action > gibberellin > biosynthesis > ent-copalyl diphosphate synthase (1); Phytohormone action > gibberellin > biosynthesis > ent-kaurene synthase (1); Phytohormone action > gibberellin > biosynthesis > ent-kaurene oxidase (3); Phytohormone action > gibberellin > biosynthesis > ent-kaurenoic acid oxidase (1); Phytohormone action > gibberellin > biosynthesis > gibberellin 20-oxidase (7); Phytohormone action > gibberellin > biosynthesis > gibberellin 3-oxidase (4)
